A KEGG organism pathway
Organism: Streptomyces qaidamensis (Prokaryotes > Bacteria > Actinomycetota > Streptomyces)
The steps and any description are KEGG's general ones. This genome's genes are matched to them by orthology.

[Reaction sequence 1]
Step 1: L-Aspartate => Iminoaspartate. L-Aspartate + Oxygen <=> Iminoaspartate + Hydrogen peroxide (R00481, EC 1.4.3.16). Catalysed by L-aspartate oxidase: A4E84_22785.
Step 2: Iminoaspartate => Quinolinate. Quinolinate + 2 H2O + Orthophosphate <=> Iminoaspartate + Glycerone phosphate (R04292, EC 2.5.1.72). Catalysed by quinolinate synthase: A4E84_11170.
Step 3: Quinolinate => Nicotinate D-ribonucleotide. Nicotinate D-ribonucleotide + Diphosphate + CO2 <=> Quinolinate + 5-Phospho-alpha-D-ribose 1-diphosphate (R03348, EC 2.4.2.19). Catalysed by nicotinate-nucleotide pyrophosphorylase (carboxylating): A4E84_22790.
Step 4: Nicotinate D-ribonucleotide <=> Deamino-NAD+. ATP + Nicotinate D-ribonucleotide <=> Diphosphate + Deamino-NAD+ (R03005, EC 2.7.7.18). Catalysed by nicotinate-nucleotide adenylyltransferase: A4E84_13525.
Step 5: Deamino-NAD+ => NAD+. ATP + Deamino-NAD+ + L-Glutamine + H2O <=> AMP + Diphosphate + NAD+ + L-Glutamate (R00257, EC 6.3.5.1). Catalysed by NAD+ synthase (glutamine-hydrolysing): A4E84_11615.

[Further reactions]
- Maleic acid <=> Fumarate (R01087, EC 5.2.1.1). Catalysed by maleate isomerase: A4E84_14900.
- Succinate semialdehyde => Succinate. Succinate semialdehyde + NAD+ + H2O <=> Succinate + NADH + H+ (R00713, EC 1.2.1.16). Catalysed by succinate-semialdehyde dehydrogenase / glutarate-semialdehyde dehydrogenase: A4E84_02775, A4E84_03765, A4E84_05920, gabD2 (A4E84_24675).
- Succinate semialdehyde => Succinate. Succinate semialdehyde + NADP+ + H2O <=> Succinate + NADPH + H+ (R00714, EC 1.2.1.16, 1.2.1.79). Catalysed by succinate-semialdehyde dehydrogenase / glutarate-semialdehyde dehydrogenase: A4E84_02775, A4E84_03765, A4E84_05920, gabD2.
- Nicotinate D-ribonucleotide <=> Nicotinate. Nicotinate D-ribonucleotide + Diphosphate + ADP + Orthophosphate <=> Nicotinate + 5-Phospho-alpha-D-ribose 1-diphosphate + ATP + H2O + H+ (R01724, EC 6.3.4.21). Catalysed by nicotinate phosphoribosyltransferase: A4E84_03095, A4E84_15340.
- Nicotinate D-ribonucleotide => Nicotinate D-ribonucleoside. Nicotinate D-ribonucleotide + H2O <=> Nicotinate D-ribonucleoside + Orthophosphate (R03346, EC 3.1.3.5). Catalysed by 5'-nucleotidase: A4E84_00240, A4E84_18675; 5'-nucleotidase: A4E84_15015.
- Nicotinate D-ribonucleoside <=> Nicotinate. Nicotinate D-ribonucleoside + Orthophosphate <=> Nicotinate + alpha-D-Ribose 1-phosphate + H+ (R02295, EC 2.4.2.1). Catalysed by purine-nucleoside phosphorylase: A4E84_25400.
- Deamino-NAD+ => Nicotinate D-ribonucleotide. Deamino-NAD+ + H2O <=> AMP + Nicotinate D-ribonucleotide (R03004, EC 3.6.1.22). Catalysed by NAD+ diphosphatase: A4E84_26595.
- Nicotinamide => Nicotinate. Nicotinamide + H2O <=> Nicotinate + Ammonia (R01268, EC 3.5.1.19). Catalysed by nicotinamidase/pyrazinamidase: A4E84_15345.
- NAD+ => Nicotinamide D-ribonucleotide. NAD+ + H2O <=> AMP + Nicotinamide D-ribonucleotide (R00103, EC 3.6.1.22). Catalysed by NAD+ diphosphatase: A4E84_26595.
- Nicotinamide D-ribonucleotide <=> NAD+. ATP + Nicotinamide D-ribonucleotide <=> Diphosphate + NAD+ (R00137, EC 2.7.7.18). Catalysed by nicotinate-nucleotide adenylyltransferase: A4E84_13525.
- NAD+ => NADP+. ATP + NAD+ <=> ADP + NADP+ (R00104, EC 2.7.1.23). Catalysed by NAD+ kinase: ppnK (A4E84_08965).
- NAD+ <=> NADP+. NADPH + NAD+ + H+ <=> NADP+ + NADH + H+ (R13176, EC 7.1.1.1). Catalysed by proton-translocating NAD(P)+ transhydrogenase subunit alpha: A4E84_31890; proton-translocating NAD(P)+ transhydrogenase subunit beta: pntB (A4E84_31895).
- Nicotinamide D-ribonucleotide => Nicotinate D-ribonucleotide. Nicotinamide D-ribonucleotide + H2O <=> Nicotinate D-ribonucleotide + Ammonia (R02322, EC 3.5.1.42). Catalysed by nicotinamide-nucleotide amidase: A4E84_29395.
- Nicotinamide D-ribonucleotide => Nicotinamide-beta-riboside. Nicotinamide D-ribonucleotide + H2O <=> Nicotinamide-beta-riboside + Orthophosphate (R02323, EC 3.1.3.5). Catalysed by 5'-nucleotidase: A4E84_00240, A4E84_18675; 5'-nucleotidase: A4E84_15015.
- Nicotinamide-beta-riboside <=> Nicotinamide. Nicotinamide-beta-riboside + Orthophosphate <=> Nicotinamide + alpha-D-Ribose 1-phosphate (R02294, EC 2.4.2.1). Catalysed by purine-nucleoside phosphorylase: A4E84_25400.

The pathway described above: Nicotinate and nicotinamide metabolism - Streptomyces qaidamensis
KEGG pathway stsi00760
Class: Metabolism > Metabolism of cofactors and vitamins

[Modules complete in this genome]
- NAD biosynthesis, aspartate => quinolinate => NAD (M00115)
